Organism: Thermostaphylospora chromogena. Proteins placed by automatic annotation (unreviewed entries).

Sub-pathway: AMP from ADP
Step 1 of 1: adenylate kinase (EC 2.7.4.3). Genes: adk (SAMN04489764_2308, A0A1H1E460)
  AMP + ATP = 2 ADP [RHEA:12973]

Sub-pathway: AMP from adenine
Step 1 of 1: adenine phosphoribosyltransferase (EC 2.4.2.7). Genes: apt (SAMN04489764_4633, A0A1H1HNG7)
  AMP + diphosphate = 5-phospho-alpha-D-ribose 1-diphosphate + adenine [RHEA:16609]

Pathway: AMP biosynthesis via salvage pathway (purine metabolism) in Thermostaphylospora chromogena.
